Kingella kingae 4177/66

Carbohydrate-active enzymes of this genome, by CAZy family (locus or protein name [GenBank protein]).
Taxonomy ID: 504
Lineage: cellular organisms; Bacteria; Pseudomonadati; Pseudomonadota; Betaproteobacteria; Neisseriales; Neisseriaceae; Kingella
Glycoside Hydrolases (GH) in 7 proteins; GlycosylTransferases (GT) in 29 proteins; Carbohydrate Esterases (CE) in 1 proteins; Carbohydrate-Binding Modules (CBM) in 3 proteins

GH3
  LVJ79_08490 (NagZ) [UOP02630.1]
GH23
  LVJ79_05900 [UOP02167.1]
  LVJ79_06485 [UOP02274.1]
GH65
  LVJ79_08265 [UOP02590.1]
GH102
  LVJ79_00295 [UOP03057.1]
GH103
  LVJ79_03165 (MltB) [UOP03560.1]
GH108
  LVJ79_03475 [UOP03617.1]
GT2
  LVJ79_08165 [UOP02571.1]
  LVJ79_05875 [UOP02162.1]
  LVJ79_02300 [UOP03404.1]
  LVJ79_09870 [UOP02882.1]
  LVJ79_03630 [UOP03648.1]
  LVJ79_05635 [UOP02121.1]
  LVJ79_05815 [UOP02152.1]
  LVJ79_05025 [UOP03910.1]
  LVJ79_04345 [UOP03780.1]
GT4
  LVJ79_08160 [UOP02570.1]
  LVJ79_05880 [UOP02163.1]
GT9
  LVJ79_09175 (WaaF) [UOP02753.1]
  LVJ79_00995 (WaaC) [UOP03176.1]
GT19
  LVJ79_00770 (LpxB) [UOP03138.1]
GT25
  LVJ79_05885 [UOP02164.1]
GT28
  LVJ79_06975 (MurG) [UOP02364.1]
GT30
  LVJ79_01365 (WaaA) [UOP03236.1]
GT41
  LVJ79_10575 [UOP02997.1]
GT51
  LVJ79_07780 (MtgA) [UOP04005.1]
  LVJ79_04050 [UOP03725.1]
GT52
  LVJ79_03625 [UOP03647.1]
GT104
  LVJ79_09640 [UOP02841.1]
GT107+GT107
  LVJ79_10150 (fragment) [UOP04027.1]
GT111
  LVJ79_05865 [UOP02160.1]
GT119
  LVJ79_06980 (FtsW) [UOP02365.1]
  LVJ79_08320 (RodA) [UOP02600.1]
GT140
  LVJ79_01305 (fragment) [UOP03224.1]
GTnc
  LVJ79_08600 [UOP02649.1]
  LVJ79_07905 (PseG) [UOP02521.1]
CE11
  LVJ79_00480 (LpxC) [UOP03086.1]
CBM50
  LVJ79_03885 [UOP03695.1]
  LVJ79_06455 [UOP02268.1]
CBM50+CBM50
  LVJ79_02350 [UOP03413.1]